trans-lycopene biosynthesis II (oxygenic phototrophs and green sulfur bacteria)

Organism: Elaeis guineensis
Source: OilpalmCyc enzyme list, placed on PMN pathways by enzyme name (computationally predicted pathway/genome database)

Identifier: PWY-6475
Pathway class: Lycopene Biosynthesis
Part of: superpathway of carotenoid biosynthesis in plants
Linked pathways: geranylgeranyl diphosphate -> geranylgeranyl diphosphate biosynthesis
Evidence in the reference record: computational

Summary (from the reference record of this pathway):
General Background all-trans-lycopene is a bright red carotenoid pigment and phytochemical found in many photosynthetic organisms. Its name is derived from the name of the tomato plant, Solanum lycopersicum, in which it is found in large amounts. all-trans-lycopene is an important intermediate in the biosynthesis of many carotenoids, which are responsible for pigmentation, photosynthesis, and photo-protection in plants, algae, and other photosynthetic organisms. About This Pathway The first committed step of carotenoid biosynthesis is that of the formation of 15-cis-phytoene from all-trans-geranyl-geranyl diphosphate. This conversion is in fact a two-step reaction catalyzed by the enzyme phytoene synthase. Bacteria and plants differ in their conversion of 15-cis-phytoene to all-trans-lycopene. This pathway describes the pathway found in plant and cyanobacteria, while the bacterial pathway is described in trans-lycopene biosynthesis I (bacteria). The first committed step of carotenoid biosynthesis is that of the formation of 15-cis-phytoene from all-trans-geranyl-geranyl diphosphate. This conversion is in fact a two-step reaction catalyzed by the enzyme phytoene synthase. In plants 15-cis-phytoene then undergoes a series of four desaturation reactions leading to the formation of all-trans-lycopene via 9,15,9'-tri-cis-ζ-carotene, 9,9'-di-cis-ζ-carotene and prolycopene. To catalyze this transofrmation, plants and cyanobacteria require two phylogenetically related desaturases and two isomerases, encoded by PDS, Z-ISO, ZDS and CRTISO. The first desaturase, phytoene desaturase (PDS), removes two hydrogens and introduces trans double bonds at 11 and 11', along with a cis bond at the 9 and 9' double bond positions, producing 9,15,9'-tri-cis-ζ-carotene which is isomerized at the 15-cis double bond to 9,9'-di-cis-ζ-carotene by ζ-carotene isomerase (Z-ISO). The downstream steps in the pathway are still under investigation. In one proposed route for all-trans-lycopene formation, the second desaturase, ζ-carotene desaturase (ZDS), removes two hydrogens and introduces cis double bonds at the 7 and 7' positions, leading to formation of conjugated cis double bonds at 7,9 and 7', 9'. Finally, the second isomerase, carotene isomerase (CRTISO), isomerizes the cis double bonds at 7,9 and 7', 9', producing all-trans-lycopene [PMID 18948076, 20335404]. The accumulation of prolycopene in tangerine tomato mutants [PMID 15557094], as well as the biochemical activities tested for CRTISO and ZDS support the existence of this branch of the pathway [PMID 18948076, 15557094]. However, in vitro enzymatic assays reveal that carotene isomerase (CRTISO) can also act directly on 7,9,9'-cis-neurosporene indicating that an isomerization of this intermediate might precede the second desaturation. If this is the case, then the following reaction from 9'-cis-neurosporene to 7',9'-cis-lycopene would be expected to be catalyzed by a ZDS enzyme. The final proposed step in this pathway has not been experimentally verified but researchers hypothesize that CRTISO would catalyze this alternate reaction that leads to the production of all-trans-lycopene [PMID 15557094]. Additional assays revealed that plants use oxidized plastoquinones as electron acceptors in the desaturation sequence. Further research will be required to determine whether different plant species use one or more of these alternative routes for producing all-trans-lycopene in vivo.

Reaction steps:
1. 2 geranylgeranyl diphosphate => prephytoene diphosphate + diphosphate (EC 2.5.1.32; 2.5.1.32-RXN)
   no enzyme is linked to this step in the database
2. prephytoene diphosphate => 15-cis-phytoene + diphosphate (EC 2.5.1.32; RXNARA-8002)
   no enzyme is linked to this step in the database
3. 15-cis-phytoene + a plastoquinone => 15,9'-di-cis-phytofluene + a plastoquinol (RXN-12243)
   enzyme: 15-cis phytoene desaturase, encoded by p5.00_sc00035_p0117
4. 15,9'-di-cis-phytofluene + a plastoquinone => 9,15,9'-tri-cis-ζ-carotene + a plastoquinol (RXN-12244)
   enzyme: 15-cis phytoene desaturase, encoded by p5.00_sc00035_p0117
5. 9,15,9'-tri-cis-ζ-carotene <=> 9,9'-di-cis-ζ-carotene (EC 5.2.1.12; RXN-11354; spontaneous)
   enzyme: zeta-carotene isomerase, encoded by p5.00_sc00082_p0021
6. 9,9'-di-cis-ζ-carotene + an electron-transfer quinone => 7,9,9'-cis-neurosporene + an electron-transfer quinol (RXN-11356)
   no enzyme is linked to this step in the database
7. 7,9,9'-cis-neurosporene + an electron-transfer quinone => prolycopene + an electron-transfer quinol (RXN-11357)
   no enzyme is linked to this step in the database
8. prolycopene => all-trans-lycopene (EC 5.2.1.13; RXN-8042)
   enzyme: prolycopene isomerase, encoded by p5.00_sc00170_p0045, p5.00_sc00170_p0046, p5.00_sc00170_p0047, p5.00_sc00170_p0048, p5.00_sc00192_p0015

Genes (7): p5.00_sc00035_p0117, p5.00_sc00082_p0021, p5.00_sc00170_p0045, p5.00_sc00170_p0046, p5.00_sc00170_p0047, p5.00_sc00170_p0048, p5.00_sc00192_p0015
